# Halomonas litopenaei YBW-3-4-1

Carbohydrate-active enzymes of this genome, by CAZy family (locus or protein name [GenBank protein]).
Taxonomy ID: 2109328
Lineage: cellular organisms; Bacteria; Pseudomonadati; Pseudomonadota; Gammaproteobacteria; Oceanospirillales; Halomonadaceae; Halomonas
Glycoside Hydrolases (GH) in 13 proteins; GlycosylTransferases (GT) in 44 proteins; Polysaccharide Lyases (PL) in 8 proteins; Carbohydrate Esterases (CE) in 5 proteins; Carbohydrate-Binding Modules (CBM) in 7 proteins

GH3
  ACS8MR_09085 (NagZ) [XZE93545.1]
GH8
  ACS8MR_20120 [XZE91564.1]
GH13
  ACS8MR_04360 [XZE92643.1]
GH23
  ACS8MR_14880 [XZE90563.1]
  ACS8MR_16830 (MltF) [XZE90939.1]
GH23+CBM50
  ACS8MR_10580 [XZE93829.1]
GH24
  ACS8MR_08945 [XZE93519.1]
GH73
  ACS8MR_20195 (FlgJ) [XZE93960.1]
GH103
  ACS8MR_12525 (MltB) [XZE90120.1]
  ACS8MR_03725 [XZE92524.1]
GH166+CE21
  ACS8MR_00275 [XZE91875.1]
GH186
  ACS8MR_05875 [XZE92938.1]
  ACS8MR_09455 [XZE93614.1]
GT2
  ACS8MR_04070 [XZE92589.1]
  ACS8MR_21100 [XZE91751.1]
  ACS8MR_00210 [XZE91862.1]
  ACS8MR_06705 [XZE93094.1]
  ACS8MR_12640 [XZE90141.1]
  ACS8MR_05870 (MdoH) [XZE92937.1]
  ACS8MR_20135 (BcsA) [XZE91567.1]
  ACS8MR_08870 [XZE93505.1]
  ACS8MR_01840 [XZE92169.1]
  ACS8MR_14960 [XZE90579.1]
GT2+GT2
  ACS8MR_19965 [XZE91533.1]
  ACS8MR_19945 [XZE91529.1]
GT4
  ACS8MR_12630 [XZE90139.1]
  ACS8MR_00220 [XZE91864.1]
  ACS8MR_20920 [XZE91715.1]
  ACS8MR_08855 [XZE93502.1]
  ACS8MR_09840 [XZE93689.1]
  ACS8MR_12635 (fragment) [XZE90140.1]
  ACS8MR_16370 [XZE90852.1]
  ACS8MR_08880 [XZE93507.1]
  ACS8MR_12665 [XZE90145.1]
  ACS8MR_08865 [XZE93504.1]
  ACS8MR_20945 [XZE91720.1]
  ACS8MR_08860 [XZE93503.1]
  ACS8MR_20925 [XZE91716.1]
  ACS8MR_14445 [XZE90483.1]
  ACS8MR_00250 (PelF) [XZE91870.1]
GT4+GT4
  ACS8MR_20950 [XZE91721.1]
GT9
  ACS8MR_00200 (WaaF) [XZE91860.1]
  ACS8MR_00230 [XZE91866.1]
  ACS8MR_00215 [XZE91863.1]
GT19
  ACS8MR_17525 (LpxB) [XZE91069.1]
GT28
  ACS8MR_07860 (MurG) [XZE93890.1]
GT30
  ACS8MR_00240 (WaaA) [XZE91868.1]
GT51
  ACS8MR_03940 (MtgA) [XZE92564.1]
  ACS8MR_17345 [XZE91036.1]
GT81
  ACS8MR_04350 [XZE92641.1]
GT107
  ACS8MR_08805 [XZE93492.1]
  ACS8MR_08820 [XZE93495.1]
GT107+GT107
  ACS8MR_20105 [XZE91561.1]
GT119
  ACS8MR_07855 (FtsW) [XZE93312.1]
  ACS8MR_12530 (RodA) [XZE90121.1]
GTnc
  ACS8MR_03160 [XZE92421.1]
  ACS8MR_19955 [XZE91531.1]
PL5
  ACS8MR_06720 [XZE93097.1]
  ACS8MR_14975 [XZE90582.1]
PL7
  ACS8MR_20525 [XZE91642.1]
PL14
  ACS8MR_06715 [XZE93096.1]
  ACS8MR_14970 [XZE90581.1]
PL15
  ACS8MR_15225 [XZE90632.1]
PL17
  ACS8MR_06760 [XZE93104.1]
  ACS8MR_06765 [XZE93105.1]
CE4
  ACS8MR_20905 [XZE91712.1]
  ACS8MR_16185 (PuuE) [XZE90815.1]
CE9
  ACS8MR_14410 (NagA) [XZE90476.1]
CE11
  ACS8MR_07890 (LpxC) [XZE93317.1]
CBM35+CBM35+CBM35+CBM35
  ACS8MR_08605 [XZE93454.1]
CBM35+CBM35+CBM35+CBM35+CBM35+CBM35+CBM35+CBM35+CBM35+CBM6+CBM6+CBM6+CBM6
  ACS8MR_08580 [XZE93449.1]
CBM50
  ACS8MR_04255 [XZE92623.1]
  ACS8MR_04855 [XZE92739.1]
CBM50+CBM50
  ACS8MR_09845 [XZE93690.1]